# Valine, leucine and isoleucine biosynthesis - Gimesia benthica
KEGG pathway gim00290
Organism: Gimesia benthica (Prokaryotes > Bacteria > Planctomycetota > Gimesia)
Genes are placed on KEGG's reference pathway by orthology. The organism may not use every step.
Class: Metabolism > Amino acid metabolism

## Valine/isoleucine biosynthesis, pyruvate => valine / 2-oxobutanoate => isoleucine (module M00019, complete in this genome)
1) Pyruvate => (S)-2-Acetolactate. (S)-2-Acetolactate + CO2 <=> 2 Pyruvate (R00226, EC 2.2.1.6). Catalysed by acetolactate synthase I/II/III large subunit: ilvB (F1728_16055); acetolactate synthase I/III small subunit: ilvN (F1728_30510).
2) (S)-2-Acetolactate <=> 3-Hydroxy-3-methyl-2-oxobutanoic acid (R05071, EC 1.1.1.86). Catalysed by ketol-acid reductoisomerase: ilvC (F1728_30505).
3) 3-Hydroxy-3-methyl-2-oxobutanoic acid <=> (R)-2,3-Dihydroxy-3-methylbutanoate. (R)-2,3-Dihydroxy-3-methylbutanoate + NADP+ <=> 3-Hydroxy-3-methyl-2-oxobutanoic acid + NADPH + H+ (R04440, EC 1.1.1.86). Catalysed by ketol-acid reductoisomerase: ilvC.
Alternative to steps 2-3: (S)-2-Acetolactate => (R)-2,3-Dihydroxy-3-methylbutanoate. (R)-2,3-Dihydroxy-3-methylbutanoate + NADP+ <=> (S)-2-Acetolactate + NADPH + H+ (R04439, EC 1.1.1.86). Catalysed by ketol-acid reductoisomerase: ilvC.
4) (R)-2,3-Dihydroxy-3-methylbutanoate => 3-Methyl-2-oxobutanoic acid. (R)-2,3-Dihydroxy-3-methylbutanoate <=> 3-Methyl-2-oxobutanoic acid + H2O (R04441, EC 4.2.1.9). Catalysed by dihydroxy-acid dehydratase: ilvD (F1728_16940), F1728_28590.
5) 3-Methyl-2-oxobutanoic acid => L-Valine. L-Valine + 2-Oxoglutarate <=> 3-Methyl-2-oxobutanoic acid + L-Glutamate (R01214, EC 2.6.1.42). Catalysed by branched-chain amino acid aminotransferase: F1728_30780, F1728_25840, ilvE (F1728_12785).
6) New starting compound: 2-Oxobutanoate => (S)-2-Aceto-2-hydroxybutanoate. Pyruvate + 2-Oxobutanoate <=> (S)-2-Aceto-2-hydroxybutanoate + CO2 (R08648, EC 2.2.1.6). Catalysed by acetolactate synthase I/II/III large subunit: ilvB; acetolactate synthase I/III small subunit: ilvN.
7) (S)-2-Aceto-2-hydroxybutanoate <=> (R)-3-Hydroxy-3-methyl-2-oxopentanoate (R05069, EC 1.1.1.86). Catalysed by ketol-acid reductoisomerase: ilvC.
8) (R)-3-Hydroxy-3-methyl-2-oxopentanoate <=> (R)-2,3-Dihydroxy-3-methylpentanoate. (R)-2,3-Dihydroxy-3-methylpentanoate + NADP+ <=> (R)-3-Hydroxy-3-methyl-2-oxopentanoate + NADPH + H+ (R05068, EC 1.1.1.86). Catalysed by ketol-acid reductoisomerase: ilvC.
9) (R)-2,3-Dihydroxy-3-methylpentanoate => (S)-3-Methyl-2-oxopentanoic acid. (R)-2,3-Dihydroxy-3-methylpentanoate <=> (S)-3-Methyl-2-oxopentanoic acid + H2O (R05070, EC 4.2.1.9). Catalysed by dihydroxy-acid dehydratase: ilvD, F1728_28590.
10) (S)-3-Methyl-2-oxopentanoic acid => L-Isoleucine. L-Isoleucine + 2-Oxoglutarate <=> (S)-3-Methyl-2-oxopentanoic acid + L-Glutamate (R02199, EC 2.6.1.42). Catalysed by branched-chain amino acid aminotransferase: F1728_30780, F1728_25840, ilvE.

## Leucine biosynthesis, 2-oxoisovalerate => 2-oxoisocaproate (module M00432, complete in this genome)
1) 3-Methyl-2-oxobutanoic acid + Acetyl-CoA => alpha-Isopropylmalate. alpha-Isopropylmalate + CoA <=> Acetyl-CoA + 3-Methyl-2-oxobutanoic acid + H2O (R01213, EC 2.3.3.13). Catalysed by 2-isopropylmalate synthase: F1728_26075, F1728_27905, F1728_03960.
2) alpha-Isopropylmalate <=> (2R,3S)-3-Isopropylmalate. alpha-Isopropylmalate <=> 2-Isopropylmaleate + H2O (R03968, EC 4.2.1.33). Catalysed by 3-isopropylmalate/(R)-2-methylmalate dehydratase large subunit: leuC (F1728_30145); 3-isopropylmalate/(R)-2-methylmalate dehydratase small subunit: leuD (F1728_30140). Then: (2R,3S)-3-Isopropylmalate <=> 2-Isopropylmaleate + H2O (R04001, EC 4.2.1.33). Catalysed by 3-isopropylmalate/(R)-2-methylmalate dehydratase large subunit: leuC; 3-isopropylmalate/(R)-2-methylmalate dehydratase small subunit: leuD.
3) (2R,3S)-3-Isopropylmalate => 4-Methyl-2-oxopentanoate. (2R,3S)-3-Isopropylmalate + NAD+ <=> (2S)-2-Isopropyl-3-oxosuccinate + NADH + H+ (R04426, EC 1.1.1.85). Catalysed by 3-isopropylmalate dehydrogenase: leuB (F1728_30615). Then: 4-Methyl-2-oxopentanoate + CO2 <=> (2S)-2-Isopropyl-3-oxosuccinate (R01652). Non-enzymatic.

## Isoleucine biosynthesis, pyruvate => 2-oxobutanoate (module M00535, partly present)
1) Pyruvate => (R)-2-Methylmalate. Reaction R07399. No gene is listed for this step.
2) (R)-2-Methylmalate => 2-Methylmaleate. (R)-2-Methylmalate <=> 2-Methylmaleate + H2O (R03896, EC 4.2.1.35). Catalysed by 3-isopropylmalate/(R)-2-methylmalate dehydratase large subunit: leuC; 3-isopropylmalate/(R)-2-methylmalate dehydratase small subunit: leuD.
3) 2-Methylmaleate => D-erythro-3-Methylmalate. 2-Methylmaleate + H2O <=> D-erythro-3-Methylmalate (R03898, EC 4.2.1.35). Catalysed by 3-isopropylmalate/(R)-2-methylmalate dehydratase large subunit: leuC; 3-isopropylmalate/(R)-2-methylmalate dehydratase small subunit: leuD.
4) D-erythro-3-Methylmalate => 2-Oxobutanoate. 2-Oxobutanoate + CO2 + NADH + H+ <=> D-erythro-3-Methylmalate + NAD+ (R00994, EC 1.1.1.85). Catalysed by 3-isopropylmalate dehydrogenase: leuB.

## Further reactions
L-Threonine => 2-Oxobutanoate. L-Threonine <=> 2-Oxobutanoate + Ammonia (R00996, EC 4.3.1.19). Catalysed by threonine dehydratase: F1728_20270.
L-Leucine <=> 4-Methyl-2-oxopentanoate. L-Leucine + 2-Oxoglutarate <=> 4-Methyl-2-oxopentanoate + L-Glutamate (R01090, EC 2.6.1.42). Catalysed by branched-chain amino acid aminotransferase: F1728_30780, F1728_25840, ilvE.

## Modules complete in this genome
Valine/isoleucine biosynthesis, pyruvate => valine / 2-oxobutanoate => isoleucine (M00019)
Isoleucine biosynthesis, threonine => 2-oxobutanoate => isoleucine (M00570)
Leucine biosynthesis, 2-oxoisovalerate => 2-oxoisocaproate (M00432)
